Organism: Homo sapiens

Components:
1. EIF1AY (Eukaryotic translation initiation factor 1A, Y-chromosomal, UniProt O14602)
2. BUD23 (18S rRNA (guanine-N(7))-methyltransferase, UniProt O43709)
3. PSIP1 (PC4 and SFRS1-interacting protein, UniProt O75475)
4. EIF1AX (Eukaryotic translation initiation factor 1A, X-chromosomal, UniProt P47813)
5. SUB1 (Activated RNA polymerase II transcriptional coactivator p15, UniProt P53999)
6. IFRD2 (Interferon-related developmental regulator 2, UniProt Q12894)
7. ZC3H15 (Zinc finger CCCH domain-containing protein 15, UniProt Q8WU90)
8. THUMPD2 (U6 snRNA (guanine-N(2))-methyltransferase THUMPD2, UniProt Q9BTF0)
9. TRMT112 (Multifunctional methyltransferase subunit TRM112-like protein, UniProt Q9UI30)
10. DRG1 (Developmentally-regulated GTP-binding protein 1, UniProt Q9Y295)

hu.MAP: huMAP3_11467.1
Evidence: machine learning method evidence used in automatic assertion (ECO:0008004)

Complex: Predicted complex BUD23-DRG1-EIF1AX-EIF1AY and others
Complex Portal accession: CPX-13608